# Sag
Organism: Mus musculus (translated from human by orthology)
Modification: phosphorylation
Evidence: text mining, prediction, high-throughput screens or automatic expansion of pathway diagrams; not curated as such by hand; the effect may be indirect
Protein name: S-arrestin

Proteins and sites reported downstream:
1. Gli2: Ser235 [REACH; PMID 31279575]
2. Pparg: Ser82 [REACH; PMID 30573683]; Ser112 [REACH; PMID 30573683]